One subsystem of EMBL GEMs Alicyclobacillus vulcanalis DSM 16176, a genome-scale metabolic model of Alicyclobacillus vulcanalis DSM 16176: 51 reactions and 28 genes.
The model file names no subsystems; reactions are grouped by the subsystem or pathway that their identifiers have in BiGG, VMH, KEGG or MetaCyc, so a group may be only a fragment of its pathway.

- Butanoyl-CoA + Flavin adenine dinucleotide oxidized ⇌ Crotonoyl-CoA + Flavin adenine dinucleotide reduced in the cytosol. Acyl-CoA dehydrogenase (butanoyl-CoA) (EC 1.3.99.3), encoded by WP_076345739.1 or WP_076346710.1 or WP_084182641.1.
- (S)-3-Hydroxybutanoyl-CoA ⇌ Crotonoyl-CoA + H2O in the cytosol. 3-hydroxyacyl-CoA dehydratase (3-hydroxybutanoyl-CoA) (EC 4.2.1.55), encoded by WP_076345659.1 or WP_076345802.1 or WP_076346692.1 or WP_076347517.1.
- Flavin adenine dinucleotide oxidized + Hexanoyl-CoA (n-C6:0CoA) ⇌ Flavin adenine dinucleotide reduced + Trans-Hex-2-enoyl-CoA in the cytosol. Acyl-CoA dehydrogenase (hexanoyl-CoA) (EC 1.3.99.3), encoded by WP_076345739.1 or WP_076346710.1 or WP_084182641.1.
- (S)-3-Hydroxyhexanoyl-CoA ⇌ H2O + Trans-Hex-2-enoyl-CoA in the cytosol. 3-hydroxyacyl-CoA dehydratase (3-hydroxyhexanoyl-CoA) (EC 4.2.1.74), encoded by WP_076345302.1 or WP_076345659.1 or WP_076345802.1 or WP_076346692.1 or WP_076347517.1.
- Flavin adenine dinucleotide oxidized + Octanoyl-CoA (n-C8:0CoA) ⇌ Flavin adenine dinucleotide reduced + Trans-Oct-2-enoyl-CoA in the cytosol. Acyl-CoA dehydrogenase (octanoyl-CoA) (EC 1.3.99.3), encoded by WP_076345739.1 or WP_076346710.1 or WP_084182641.1.
- (S)-3-Hydroxyoctanoyl-CoA ⇌ H2O + Trans-Oct-2-enoyl-CoA in the cytosol. 3-hydroxyacyl-CoA dehydratase (3-hydroxyoctanoyl-CoA) (EC 4.2.1.74), encoded by WP_076345302.1 or WP_076345659.1 or WP_076345802.1 or WP_076346692.1 or WP_076347517.1.
- Dodecanoyl-CoA (n-C12:0CoA) + Flavin adenine dinucleotide oxidized → Trans-Dodec-2-enoyl-CoA + Flavin adenine dinucleotide reduced in the cytosol. Acyl-CoA dehydrogenase (dodecanoyl-CoA) (EC 1.3.99.3), encoded by WP_076345739.1 or WP_076346710.1 or WP_084182641.1.
- (S)-3-Hydroxydodecanoyl-CoA ⇌ Trans-Dodec-2-enoyl-CoA + H2O in the cytosol. 3-hydroxyacyl-CoA dehydratase (3-hydroxydodecanoyl-CoA) (EC 4.2.1.74), encoded by WP_076345659.1 or WP_076345802.1 or WP_076346692.1 or WP_076347517.1.
- Flavin adenine dinucleotide oxidized + Tetradecanoyl-CoA (n-C14:0CoA) ⇌ Flavin adenine dinucleotide reduced + Trans-Tetradec-2-enoyl-CoA in the cytosol. Acyl-CoA dehydrogenase (tetradecanoyl-CoA) (EC 1.3.99.3), encoded by WP_076345739.1 or WP_076346710.1 or WP_084182641.1.
- Tetradecenoyl-CoA (n-C14:1CoA) ⇌ Trans-Tetradec-2-enoyl-CoA in the cytosol. 3-cis-2-trans-enoyl-CoA isomerase (EC 5.3.3.8), encoded by WP_076344222.1 or WP_076345659.1 or WP_076345802.1 or WP_076346692.1.
- (S)-3-Hydroxytetradecanoyl-CoA ⇌ H2O + Trans-Tetradec-2-enoyl-CoA in the cytosol. 3-hydroxyacyl-CoA dehydratase (3-hydroxytetradecanoyl-CoA) (EC 4.2.1.74), encoded by WP_076345302.1 or WP_076345659.1 or WP_076345802.1 or WP_076346692.1 or WP_076347517.1.
- Flavin adenine dinucleotide oxidized + Stearoyl-CoA (n-C18:0CoA) ⇌ Flavin adenine dinucleotide reduced + Trans-Octadec-2-enoyl-CoA in the cytosol. Acyl-CoA dehydrogenase (octadecanoyl-CoA), encoded by WP_076345739.1 or WP_076346710.1 or WP_084182641.1.
- Octadecenoyl-CoA (n-C18:1CoA) ⇌ Trans-Octadec-2-enoyl-CoA in the cytosol. 3-cis-2-trans-enoyl-CoA isomerase (EC 5.3.3.8), encoded by WP_076344222.1 or WP_076345659.1 or WP_076345802.1 or WP_076346692.1.
- (S)-3-Hydroxyoctadecanoyl-CoA ⇌ H2O + Trans-Octadec-2-enoyl-CoA in the cytosol. 3-hydroxyacyl-CoA dehydratase (3-hydroxyoctadecanoyl-CoA) (EC 4.2.1.134), encoded by WP_076345659.1 or WP_076345802.1 or WP_076346692.1.
- Hexadecenoyl-CoA (n-C16:1CoA) ⇌ Trans-Hexadec-2-enoyl-CoA in the cytosol. 3-cis-2-trans-enoyl-CoA isomerase (EC 5.3.3.8), encoded by WP_076344222.1 or WP_076345659.1 or WP_076345802.1 or WP_076346692.1.
- Flavin adenine dinucleotide oxidized + Palmitoyl-CoA (n-C16:0CoA) ⇌ Flavin adenine dinucleotide reduced + Trans-Hexadec-2-enoyl-CoA in the cytosol. Acyl-CoA dehydrogenase (hexadecanoyl-CoA) (EC 1.3.99.3), encoded by WP_076345739.1 or WP_076346710.1 or WP_084182641.1.
- (S)-3-Hydroxyhexadecanoyl-CoA ⇌ H2O + Trans-Hexadec-2-enoyl-CoA in the cytosol. 3-hydroxyacyl-CoA dehydratase (3-hydroxyhexadecanoyl-CoA) (EC 4.2.1.74), encoded by WP_076345302.1 or WP_076345659.1 or WP_076345802.1 or WP_076346692.1 or WP_076347517.1.
- 2 Acetyl-CoA ⇌ Acetoacetyl-CoA + Coenzyme A in the cytosol. Acetyl-CoA C-acetyltransferase (EC 2.3.1.9), encoded by WP_076345312.1 or WP_076346696.1 or WP_076347496.1.
- Acetoacetyl-CoA + H+ + Nicotinamide adenine dinucleotide - reduced ⇌ (S)-3-Hydroxybutanoyl-CoA + Nicotinamide adenine dinucleotide in the cytosol. 3-hydroxyacyl-CoA dehydrogenase (acetoacetyl-CoA) (EC 1.1.1.35), encoded by WP_076345326.1 or WP_076348140.1.
- (S)-3-Hydroxybutanoyl-CoA + Nicotinamide adenine dinucleotide → Acetoacetyl-CoA + H+ + Nicotinamide adenine dinucleotide - reduced in the cytosol. 3-hydroxyacyl-CoA dehydrogenase (acetoacetyl-CoA) (EC 1.1.1.35), encoded by WP_076344222.1 or WP_076347055.1.
- Acetoacetyl-CoA + Coenzyme A → 2 Acetyl-CoA in the cytosol. 3-ketoacyl-CoA thiolase (EC 2.3.1.9), encoded by WP_076346696.1 or WP_076347057.1.
- Acetyl-CoA + Butanoyl-CoA ⇌ 3-Oxohexanoyl-CoA + Coenzyme A in the cytosol. Acetyl-CoA C-acyltransferase (butanoyl-CoA) (r) (EC 2.3.1.9), encoded by WP_076346696.1 or WP_076347778.1.
- 3-Oxohexanoyl-CoA + H+ + Nicotinamide adenine dinucleotide - reduced ⇌ (S)-3-Hydroxyhexanoyl-CoA + Nicotinamide adenine dinucleotide in the cytosol. 3-hydroxyacyl-CoA dehydrogenase (3-oxohexanoyl-CoA) (EC 1.1.1.35), encoded by WP_076345326.1 or WP_076347780.1 or WP_076348140.1.
- (S)-3-Hydroxyhexanoyl-CoA + Nicotinamide adenine dinucleotide → 3-Oxohexanoyl-CoA + H+ + Nicotinamide adenine dinucleotide - reduced in the cytosol. 3-hydroxyacyl-CoA dehydrogenase (3-oxohexanoyl-CoA) (EC 1.1.1.35), encoded by WP_076344222.1 or WP_076347055.1.
- Acetyl-CoA + Hexanoyl-CoA (n-C6:0CoA) ⇌ 3-Oxooctanoyl-CoA + Coenzyme A in the cytosol. Acetyl-CoA C-acyltransferase (hexanoyl-CoA) (r) (EC 2.3.1.9), encoded by WP_076346696.1 or WP_076347778.1.
- 3-Oxooctanoyl-CoA + H+ + Nicotinamide adenine dinucleotide - reduced ⇌ (S)-3-Hydroxyoctanoyl-CoA + Nicotinamide adenine dinucleotide in the cytosol. 3-hydroxyacyl-CoA dehydrogenase (3-oxooctanoyl-CoA) (EC 1.1.1.35), encoded by WP_076345326.1 or WP_076347780.1 or WP_076348140.1.
- (S)-3-Hydroxyoctanoyl-CoA + Nicotinamide adenine dinucleotide → 3-Oxooctanoyl-CoA + H+ + Nicotinamide adenine dinucleotide - reduced in the cytosol. 3-hydroxyacyl-CoA dehydrogenase (3-oxooctanoyl-CoA) (EC 1.1.1.35), encoded by WP_076344222.1 or WP_076347055.1.
- Acetyl-CoA + Octanoyl-CoA (n-C8:0CoA) ⇌ 3-Oxodecanoyl-CoA + Coenzyme A in the cytosol. Acetyl-CoA C-acyltransferase (octanoyl-CoA) (r) (EC 2.3.1.9), encoded by WP_076346696.1 or WP_076347778.1.
- 3-Oxodecanoyl-CoA + H+ + Nicotinamide adenine dinucleotide - reduced ⇌ (S)-3-Hydroxydecanoyl-CoA + Nicotinamide adenine dinucleotide in the cytosol. 3-hydroxyacyl-CoA dehydrogenase (3-oxodecanoyl-CoA) (EC 1.1.1.35), encoded by WP_076345326.1 or WP_076347780.1 or WP_076348140.1.
- (S)-3-Hydroxydecanoyl-CoA ⇌ Trans-Dec-2-enoyl-CoA + H2O in the cytosol. 3-hydroxyacyl-CoA dehydratase (3-hydroxydecanoyl-CoA) (EC 4.2.1.74), encoded by WP_076345302.1 or WP_076345659.1 or WP_076345802.1 or WP_076346692.1 or WP_076347517.1.
- Decanoyl-CoA (n-C10:0CoA) + Flavin adenine dinucleotide oxidized ⇌ Trans-Dec-2-enoyl-CoA + Flavin adenine dinucleotide reduced in the cytosol. Acyl-CoA dehydrogenase (decanoyl-CoA) (EC 1.3.99.3), encoded by WP_076345739.1 or WP_076346710.1 or WP_084182641.1.
- (S)-3-Hydroxydecanoyl-CoA + Nicotinamide adenine dinucleotide → 3-Oxodecanoyl-CoA + H+ + Nicotinamide adenine dinucleotide - reduced in the cytosol. 3-hydroxyacyl-CoA dehydrogenase (3-oxodecanoyl-CoA) (EC 1.1.1.35), encoded by WP_076344222.1 or WP_076347055.1.
- Acetyl-CoA + Dodecanoyl-CoA (n-C12:0CoA) ⇌ 3-Oxotetradecanoyl-CoA + Coenzyme A in the cytosol. Acetyl-CoA C-acyltransferase (dodecanoyl-CoA) (r) (EC 2.3.1.9), encoded by WP_076346696.1.
- 3-Oxotetradecanoyl-CoA + H+ + Nicotinamide adenine dinucleotide - reduced ⇌ (S)-3-Hydroxytetradecanoyl-CoA + Nicotinamide adenine dinucleotide in the cytosol. 3-hydroxyacyl-CoA dehydrogenase (3-oxotetradecanoyl-CoA) (EC 1.1.1.35), encoded by WP_076345326.1 or WP_076347780.1 or WP_076348140.1.
- (S)-3-Hydroxytetradecanoyl-CoA + Nicotinamide adenine dinucleotide → 3-Oxotetradecanoyl-CoA + H+ + Nicotinamide adenine dinucleotide - reduced in the cytosol. 3-hydroxyacyl-CoA dehydrogenase (3-oxotetradecanoyl-CoA) (EC 1.1.1.35), encoded by WP_076344222.1 or WP_076347055.1.
- Acetyl-CoA + Tetradecanoyl-CoA (n-C14:0CoA) ⇌ 3-Oxohexadecanoyl-CoA + Coenzyme A in the cytosol. Acetyl-CoA C-acyltransferase (tetradecanoyl-CoA) (r) (EC 2.3.1.9), encoded by WP_076346696.1 or WP_076347778.1.
- 3-Oxohexadecanoyl-CoA + H+ + Nicotinamide adenine dinucleotide - reduced ⇌ (S)-3-Hydroxyhexadecanoyl-CoA + Nicotinamide adenine dinucleotide in the cytosol. 3-hydroxyacyl-CoA dehydrogenase (3-oxohexadecanoyl-CoA) (EC 1.1.1.35), encoded by WP_076345326.1 or WP_076347780.1 or WP_076348140.1.
- (S)-3-Hydroxyhexadecanoyl-CoA + Nicotinamide adenine dinucleotide → 3-Oxohexadecanoyl-CoA + H+ + Nicotinamide adenine dinucleotide - reduced in the cytosol. 3-hydroxyacyl-CoA dehydrogenase (3-oxohexadecanoyl-CoA) (EC 1.1.1.35), encoded by WP_076344222.1 or WP_076347055.1.
- 3-Oxooctadecanoyl-CoA + Coenzyme A ⇌ Acetyl-CoA + Palmitoyl-CoA (n-C16:0CoA) in the cytosol. Acetyl-CoA acyltransferase (hexadecanoyl-CoA), (r), encoded by WP_076346696.1.
- Acetyl-CoA + ATP + Bicarbonate → ADP + H+ + Malonyl-CoA + Phosphate in the cytosol. Acetyl-CoA carboxylase (EC 6.4.1.2), encoded by WP_076344358.1 and WP_076344360.1 and WP_076344849.1 and WP_076344851.1.
- Acyl carrier protein + Malonyl-CoA ⇌ Coenzyme A + Malonyl-[acyl-carrier protein] in the cytosol. Malonyl-CoA-ACP transacylase (EC 2.3.1.86), encoded by WP_076348108.1.
- Acetyl-ACP + H+ + Malonyl-[acyl-carrier protein] → Acyl carrier protein + Acetoacetyl-ACP + CO2 in the cytosol. Beta-ketoacyl-ACP synthase (EC 2.3.1.86), encoded by WP_076344230.1 or WP_076346495.1 or WP_076348114.1.
- Acyl carrier protein + Acetyl-CoA ⇌ Acetyl-ACP + Coenzyme A in the cytosol. Acetyl-CoA ACP transacylase (EC 2.3.1.86), encoded by WP_076346495.1 or WP_076348114.1 or (WP_076344258.1 and WP_076346495.1).
- Acetyl-CoA + H+ + Malonyl-[acyl-carrier protein] → Acetoacetyl-ACP + CO2 + Coenzyme A in the cytosol. Beta-ketoacyl-ACP synthase (2) (EC 2.3.1.180), encoded by WP_076346495.1 or WP_076348114.1.
- Dodecanoyl-ACP (n-C12:0ACP) + 2 H+ + Malonyl-[acyl-carrier protein] + Nicotinamide adenine dinucleotide phosphate - reduced → (R)-3-Hydroxytetradecanoyl-[acyl-carrier protein] + Acyl carrier protein + CO2 + Nicotinamide adenine dinucleotide phosphate in the cytosol. 3-hydroxy-myristoyl-ACP synthesis, encoded by WP_076344230.1 and WP_076348138.1.
- H+ + Malonyl-[acyl-carrier protein] → Acetyl-ACP + CO2 in the cytosol. Malonyl-ACP decarboxylase (EC 4.1.1.87), encoded by WP_076346495.1 or WP_076348114.1.
- 3-Oxododecanoyl-CoA + Coenzyme A → Acetyl-CoA + Decanoyl-CoA (n-C10:0CoA) in the cytosol. Acetyl-CoA C-acyltransferase (decanoyl-CoA) (r) (EC 2.3.1.9), encoded by WP_076346696.1.
- 3-Oxododecanoyl-CoA + H+ + Nicotinamide adenine dinucleotide - reduced ⇌ (S)-3-Hydroxydodecanoyl-CoA + Nicotinamide adenine dinucleotide in the cytosol. 3-hydroxyacyl-CoA dehydrogenase (3-oxododecanoyl-CoA) (EC 1.1.1.35), encoded by WP_076345326.1 or WP_076347780.1 or WP_076348140.1.
- (S)-3-Hydroxydodecanoyl-CoA + Nicotinamide adenine dinucleotide → 3-Oxododecanoyl-CoA + H+ + Nicotinamide adenine dinucleotide - reduced in the cytosol. 3-hydroxyacyl-CoA dehydrogenase (3-oxododecanoyl-CoA) (EC 1.1.1.35), encoded by WP_076344222.1 or WP_076347055.1.
- 3-Oxooctadecanoyl-CoA + H+ + Nicotinamide adenine dinucleotide - reduced ⇌ (S)-3-Hydroxyoctadecanoyl-CoA + Nicotinamide adenine dinucleotide in the cytosol. 3-hydroxyacyl-CoA dehydrogenase (3-oxooctadecanoyl-CoA), peroxisomal (EC 1.1.1.35), encoded by WP_076345326.1 or WP_076348140.1.
- (S)-3-Hydroxyoctadecanoyl-CoA + Nicotinamide adenine dinucleotide → 3-Oxooctadecanoyl-CoA + H+ + Nicotinamide adenine dinucleotide - reduced in the cytosol. 3-hydroxyacyl-CoA dehydrogenase (3-oxooctadecanoyl-CoA) (EC 1.1.1.35), encoded by WP_076344222.1.

Genes: WP_076345312.1, WP_076346696.1, WP_076347496.1, WP_076347778.1, WP_076344358.1, WP_076344360.1, WP_076344849.1, WP_076344851.1, WP_076345739.1, WP_076346710.1, WP_084182641.1, WP_076346495.1, WP_076348114.1, WP_076344258.1, WP_076344222.1, WP_076345659.1, WP_076345802.1, WP_076346692.1, WP_076347517.1, WP_076345302.1, WP_076345326.1, WP_076348140.1, WP_076347055.1, WP_076347780.1, WP_076344230.1, WP_076348138.1, WP_076347057.1, WP_076348108.1

Subsystem: Membrane Lipid Metabolism